# Protein translocation > endoplasmic reticulum > co-translational insertion system > SRP (signal recognition particle) receptor complex > component SR-beta

Organism: Brassica napus
Source: MapMan bin assignment (PLAZA 5.0)

Genes assigned to this bin (6):
- A10p30690
- C09p71170
- C07p04000
- A07p01870
- A03p02400
- C03p02730

Identifier: 23.3.1.2.2
Parent bin: Protein translocation > endoplasmic reticulum > co-translational insertion system > SRP (signal recognition particle) receptor complex
